A KEGG organism pathway
Organism: Branchiostoma belcheri (Belcher's lancelet) (Eukaryotes > Animals > other Chordates > Cephalochordates)
The steps and any description are KEGG's general ones. This genome's genes are matched to them by orthology.

## Genes
  109464066: heat shock cognate 71 kDa protein isoform X1 [K03283]
  109480383: heat shock 70 kDa protein 1B-like [K03283]
  109482766: heat shock 70 kDa protein-like [K03283]
  109482788: SNW domain-containing protein 1 [K06063]
  109480707: peptidyl-prolyl isomerase E (cyclophilin E) [K09564; EC 5.2.1.8]
  109484181: peptidyl-prolyl isomerase H (cyclophilin H) [K09567; EC 5.2.1.8]
  109469566: pre-mRNA-processing factor 19-like [K10599; EC 2.3.2.27]
  109473614: small nuclear ribonucleoprotein B and B' [K11086]
  109483271: small nuclear ribonucleoprotein D1 [K11087]
  109482808: small nuclear ribonucleoprotein D3 [K11088]
  109475536: U1 small nuclear ribonucleoprotein A [K11091]
  109476084: U2 small nuclear ribonucleoprotein A' [K11092]
  109466445: U1 small nuclear ribonucleoprotein 70kDa [K11093]
  109471523: U1 small nuclear ribonucleoprotein C [K11095]
  109464733: small nuclear ribonucleoprotein D2 [K11096]
  109475352: small nuclear ribonucleoprotein E [K11097]
  109471350: small nuclear ribonucleoprotein F [K11098]
  109485436: small nuclear ribonucleoprotein G [K11099]
  109465715: U4/U6.U5 tri-snRNP-associated protein 1-like [K11984]
  109482336: U6 snRNA-associated Sm-like protein LSm2 [K12621]
  109477262: U6 snRNA-associated Sm-like protein LSm3 [K12622]
  109472709: U6 snRNA-associated Sm-like protein LSm4 [K12623]
  109465342: U6 snRNA-associated Sm-like protein LSm5 [K12624]
  109480820: U6 snRNA-associated Sm-like protein LSm6 [K12625]
  109468902: U6 snRNA-associated Sm-like protein LSm7 [K12626]
  109477238: U6 snRNA-associated Sm-like protein LSm8 [K12627]
  109484751: U4/U6 small nuclear ribonucleoprotein PRP4 [K12662]
  109477308: peptidyl-prolyl cis-trans isomerase-like 1 [K12733; EC 5.2.1.8]
  109475846: heterogeneous nuclear ribonucleoprotein A1/A3 [K12741]
  109481416: ATP-dependent RNA helicase DDX46/PRP5 [K12811; EC 5.6.2.7]
  109484662: ATP-dependent RNA helicase UAP56/SUB2 [K12812; EC 5.6.2.7]
  109484631: pre-mRNA-splicing factor ATP-dependent RNA helicase DHX16 [K12813; EC 5.6.2.6]
  109473493: pre-mRNA-splicing factor ATP-dependent RNA helicase DHX38/PRP16 [K12815; EC 5.6.2.6]
  109488108: pre-mRNA-processing factor 17 [K12816]
  109477169: pre-mRNA-splicing factor 18 [K12817]
  109486685: pre-mRNA-processing factor SLU7 [K12819]
  109478530: putative pre-mRNA-splicing factor ATP-dependent RNA helicase PRP1 [K12820; EC 5.6.2.6]
  109467930: pre-mRNA-processing factor 40 [K12821]
  109487917: RNA-binding protein 25 [K12822]
  109462804: ATP-dependent RNA helicase DDX5/DBP2 [K12823; EC 5.6.2.7]
  109463202: transcription elongation regulator 1 [K12824]
  109481122: splicing factor 3A subunit 1 [K12825]
  109486025: splicing factor 3A subunit 2 [K12826]
  109469256: splicing factor 3A subunit 3 [K12827]
  109478762: splicing factor 3B subunit 1 isoform X1 [K12828]
  109472141: splicing factor 3B subunit 2 [K12829]
  109480529: splicing factor 3B subunit 3 [K12830]
  109472731: splicing factor 3B subunit 4 [K12831]
  109487424: splicing factor 3B subunit 5 [K12832]
  109483114: pre-mRNA branch site protein p14 [K12833]
  109483106: PHD finger-like domain-containing protein 5A [K12834]
  109478674: ATP-dependent RNA helicase DDX42 [K12835; EC 5.6.2.7]
  109484044: splicing factor U2AF 35 kDa subunit [K12836]
  109461805: splicing factor U2AF 65 kDa subunit [K12837]
  109463212: poly(U)-binding-splicing factor PUF60 [K12838]
  109483100: survival of motor neuron-related-splicing factor 30 [K12839]
  109477280: splicing factor 45 [K12840]
  109478332: calcium homeostasis endoplasmic reticulum protein [K12841]
  109464471: U2-associated protein SR140 [K12842]
  109468579: U4/U6 small nuclear ribonucleoprotein PRP3 [K12843]
  109461941: U4/U6 small nuclear ribonucleoprotein PRP31 [K12844]
  109463307: U4/U6 small nuclear ribonucleoprotein SNU13 [K12845]
  109471547: U4/U6.U5 tri-snRNP-associated protein 3 [K12846]
  109478281: U4/U6.U5 tri-snRNP-associated protein 2 [K12847]
  109470636: U4/U6.U5 tri-snRNP component SNU23 [K12848]
  109486313: pre-mRNA-splicing factor 38A [K12849]
  109462002: pre-mRNA-splicing factor 38B [K12850]
  109461499: 116 kDa U5 small nuclear ribonucleoprotein component [K12852]
  109471563: pre-mRNA-splicing helicase BRR2 [K12854; EC 5.6.2.6]
  109476297: pre-mRNA-processing factor 6 [K12855]
  109473108: Prp8 binding protein [K12857]
  109461815: ATP-dependent RNA helicase DDX23/PRP28 [K12858; EC 5.6.2.7]
  109481747: U5 snRNP protein, DIM1 family [K12859]
  109469242: pre-mRNA-splicing factor CDC5/CEF1 [K12860]
  109472713: pre-mRNA-splicing factor SPF27 [K12861]
  109467945: pleiotropic regulator 1 [K12862]
  109463893: protein CWC15 [K12863]
  109473992: beta-catenin-like protein 1 [K12864]
  109472677: polyglutamine-binding protein 1 [K12865]
  109465996: pre-mRNA-splicing factor SYF1 [K12867]
  109473664: pre-mRNA-splicing factor SYF2 [K12868]
  109483739: crooked neck-like protein 1 [K12869]
  109477233: pre-mRNA-splicing factor ISY1 [K12870]
  109470419: coiled-coil domain-containing protein 12 [K12871]
  109478284: pre-mRNA-splicing factor RBM22/SLT11 [K12872]
  109464260: bud site selection protein 31 [K12873]
  109484881: intron-binding protein aquarius [K12874]
  109482075: apoptotic chromatin condensation inducer in the nucleus [K12875]
  109485027: RNA-binding protein 8A [K12876]
  109486354: protein mago nashi [K12877]
  109463059: THO complex subunit 1 [K12878]
  109477531: THO complex subunit 2 [K12879]
  109486320: THO complex subunit 4 [K12881]
  109470769: nuclear cap-binding protein subunit 1 [K12882]
  109477789: nuclear cap-binding protein subunit 2 [K12883]
  109487031: heterogeneous nuclear ribonucleoprotein G [K12885]
  109471932: heterogeneous nuclear ribonucleoprotein K [K12886]
  109463580: serine/arginine-rich splicing factor 1B-like [K12890]
  109483398: serine/arginine-rich splicing factor 2/8 [K12891]
  109475515: serine/arginine-rich splicing factor RS2Z32-like isoform X1 [K12896]
  109486574: transformer-2 protein [K12897]
  109471524: serine/arginine-rich splicing factor 10 [K12900]
  109472186: eukaryotic initiation factor 4A-III [K13025; EC 5.6.2.7]
  109479501: splicing factor 1 [K13095]
  109470609: G patch domain and KOW motifs-containing protein [K13101]
  109486132: pre-mRNA-splicing factor CWC26 [K13106]
  109473751: RNA-binding motif protein, X-linked 2 [K13107]
  109464735: smad nuclear-interacting protein 1 [K13108]
  109466480: THO complex subunit 5 [K13174]
  109487155: THO complex subunit 6 [K13175]
  109477365: THO complex subunit 7 [K13176]
  109473813: protein CASC3 [K14323]
  109465423: pre-mRNA-splicing factor CWC25 [K28450]
  109476537: splicing factor YJU2 [K28527]

This pathway is Spliceosome - Branchiostoma belcheri (Belcher's lancelet).
KEGG pathway bbel03040
Class: Genetic Information Processing > Transcription

After transcription, eukaryotic mRNA precursors contain protein-coding exons and noncoding introns. In the following splicing, introns are excised and exons are joined by a macromolecular complex, the spliceosome. The standard spliceosome is made up of five small nuclear ribonucleoproteins (snRNPs), U1, U2, U4, U5, and U6 snRNPs, and several spliceosome-associated proteins (SAPs). Spliceosomes are not a simple stable complex, but a dynamic family of particles that assemble on the mRNA precursor and help fold it into a conformation that allows transesterification to proceed. Various spliceosome forms (e.g. A-, B- and C-complexes) have been identified.
